Biosynthesis of enediyne antibiotics - Mycobacterium intracellulare MOTT-02
KEGG pathway mit01059
Organism: Mycobacterium intracellulare MOTT-02 (Prokaryotes > Bacteria > Actinomycetota > Mycobacterium)
Genes are placed on KEGG's reference pathway by orthology. The organism may not use every step.
Class: Metabolism > Metabolism of terpenoids and polyketides

Enediyne natural products are potent antitumor antibiotics produced by a variety of Actinomycetes. Enediyne has a unique structure consisting of three building blocks: aromatic, sugar and enediyne core. The enediyne core contains two acetylenic groups conjugated to a double bond in a 9- or 10-membered ring, and it is synthesized by an iterative type I polyketide synthase and other tailoring proteins. The 10-membered enediyne such as calicheamicin also contains an allylic trisulfide group, which acts as a trigger for diradical formation. This diagram shows the biosynthesis of C-1027, maduropeptin, neocarzinostatin, kedarcidin and calicheamicin. Some aromatic moieties are synthesized via iterative type I polyketide synthases, and others are derived from chorismate and aromatic amino acids such as tyrosine and azatyrosine. Finally, the aromatic and sugar building blocks are attached to the enediyne core by acyltransferases, condensation enzymes and glucosyltransferases.

Genes
* OCO_21880: hypothetical protein [K21159]
* OCO_38420: epocide hydrolase domain-containing protein [K21159]
